One subsystem of Ppolonicum (Penicillium-GEMs), a genome-scale metabolic model of Penicillium polonicum: 3 reactions and 3 genes.
The model file names no subsystems; reactions are grouped by the subsystem or pathway that their identifiers have in BiGG, VMH, KEGG or MetaCyc, so a group may be only a fragment of its pathway.

1. no name ENZRXN-4202
   S-(hydroxymethyl)glutathione + NAD(P)+ -> H+ + S-formylglutathione + NAD(P)H  (CCO-CYTOSOL)
   Genes: PENSP4T00000000257

2. no name ENZRXN-4221
   S-formylglutathione + H2O -> H+ + formate + glutathione  (CCO-CYTOSOL)
   Genes: PENSP4T00000006217

3. no name ENZRXN-4205
   S-(hydroxymethyl)glutathione -> glutathione + formaldehyde  (CCO-CYTOSOL)
   Genes: PENSP4T00000010260

Subsystem: formaldehyde oxidation II (glutathione-dependent)